Coenzyme F420 biosynthesis in Geodermatophilus sabuli

Class: Cofactor biosynthesis. Proteins placed by automatic annotation (unreviewed entries).

Member: phosphoenolpyruvate guanylyltransferase (EC 2.7.7.105). Genes: fbiD (SAMN06893097_11330, A0A285EIH6), cofC (GCU56_06330, A0A7K3W0Q3)
  phosphoenolpyruvate + GTP + H(+) = enolpyruvoyl-2-diphospho-5'-guanosine + diphosphate [RHEA:30519]
